MapMan bin: Protein homeostasis > proteolysis > metallopeptidase activities > FtsH endopeptidase activities > FtsH mitochondrial protease complexes > FtsH3/10 matrix-AAA protease heterodimers
Species: Vanilla planifolia
Database: MapMan bin assignment (PLAZA 5.0)
Identifier: 19.4.5.8.1.2
Parent bin: Protein homeostasis > proteolysis > metallopeptidase activities > FtsH endopeptidase activities > FtsH mitochondrial protease complexes
Child terms with annotated genes: Protein homeostasis > proteolysis > metallopeptidase activities > FtsH endopeptidase activities > FtsH mitochondrial protease complexes > FtsH3/10 matrix-AAA protease heterodimers > component Fts3/10 (1); Protein homeostasis > proteolysis > metallopeptidase activities > FtsH endopeptidase activities > FtsH mitochondrial protease complexes > FtsH3/10 matrix-AAA protease heterodimers > component prohibitin (1)

Protein homeostasis > proteolysis > metallopeptidase activities > FtsH endopeptidase activities > FtsH mitochondrial protease complexes > FtsH3/10 matrix-AAA protease heterodimers > component Fts3/10 (1):
HPP92_000807

Protein homeostasis > proteolysis > metallopeptidase activities > FtsH endopeptidase activities > FtsH mitochondrial protease complexes > FtsH3/10 matrix-AAA protease heterodimers > component prohibitin (1):
- HPP92_024826
